Biotin metabolism in Aspergillus oryzae
Subsystem of panAsp_v1 (panAsp-GEM), a genome-scale metabolic model of Aspergillus oryzae. It holds 6 reactions and 5 genes.

- H(+) (energy metabolism) + NADPH + 3-Ketoglutaryl-[acp] methyl ester <-> NADP(+) + 3-Hydroxyglutaryl-[acp] methyl ester in the cytoplasm. 3-hydroxyglutaryl-[acp]-methyl-ester:NADP+ oxidoreductase (EC 1.1.1.100), encoded by cluster_14476 or cluster_14804 or cluster_2325. Added from OtherAsp via addRxnsAndMets()
- H(+) (energy metabolism) + NADPH + 3-Ketopimeloyl-[acp] methyl ester <-> NADP(+) + 3-Hydroxypimeloyl-[acp] methyl ester in the cytoplasm. 3-hydroxypimeloyl-[acp]-methyl-ester:NADP+ oxidoreductase (EC 1.1.1.100), encoded by cluster_14476 or cluster_14804 or cluster_2325. Added from OtherAsp via addRxnsAndMets()
- NADPH + hydrogen + 3-Ketoglutaryl-[acp] methyl ester <-> NADP(+) + 3-Hydroxyglutaryl-[acp] methyl ester in the peroxisome. 3-hydroxyglutaryl-[acp]-methyl-ester:NADP+ oxidoreductase (EC 1.1.1.100), encoded by cluster_13789. Added from OtherAsp via addRxnsAndMets()
- NADPH + hydrogen + 3-Ketopimeloyl-[acp] methyl ester <-> NADP(+) + 3-Hydroxypimeloyl-[acp] methyl ester in the peroxisome. 3-hydroxypimeloyl-[acp]-methyl-ester:NADP+ oxidoreductase (EC 1.1.1.100), encoded by cluster_13789. Added from OtherAsp via addRxnsAndMets()
- hydrogen + NADPH + 3-Ketoglutaryl-[acp] methyl ester <-> NADP(+) + 3-Hydroxyglutaryl-[acp] methyl ester in the extracellular. 3-hydroxyglutaryl-[acp]-methyl-ester:NADP+ oxidoreductase (EC 1.1.1.100), encoded by cluster_12797. Added from OtherAsp via addRxnsAndMets()
- hydrogen + NADPH + 3-Ketopimeloyl-[acp] methyl ester <-> NADP(+) + 3-Hydroxypimeloyl-[acp] methyl ester in the extracellular. 3-hydroxypimeloyl-[acp]-methyl-ester:NADP+ oxidoreductase (EC 1.1.1.100), encoded by cluster_12797. Added from OtherAsp via addRxnsAndMets()

Genes: cluster_14476, cluster_14804, cluster_2325, cluster_13789, cluster_12797